# Klebsiella pneumoniae cr-hvkp3

Carbohydrate-active enzymes of this genome, by CAZy family (locus or protein name [GenBank protein]).
Taxonomy ID: 573
Lineage: cellular organisms; Bacteria; Pseudomonadati; Pseudomonadota; Gammaproteobacteria; Enterobacterales; Enterobacteriaceae; Klebsiella; complex; Klebsiella pneumoniae
Glycoside Hydrolases (GH) in 63 proteins; GlycosylTransferases (GT) in 45 proteins; Polysaccharide Lyases (PL) in 1 proteins; Carbohydrate Esterases (CE) in 5 proteins; Carbohydrate-Binding Modules (CBM) in 11 proteins

GH1 (8): CTM43_05900 [AZK99929.1]; CTM43_05990 [AZK99946.1]; CTM43_08755 [AZL00447.1]; CTM43_04305 [AZK99631.1]; CTM43_17820 [AZL02107.1]; CTM43_07180 [AZL00156.1]; CTM43_12465 [AZL01116.1]; CTM43_04995 [AZK99756.1]
GH2 (2): CTM43_03445 [AZK99475.1]; CTM43_14285 (LacZ) [AZL01451.1]
GH3 (2): CTM43_08795 [AZL00454.1]; CTM43_16450 [AZL01855.1]
GH4 (7): CTM43_23915 [AZL03870.1]; CTM43_24645 [AZL03336.1]; CTM43_13845 [AZL01371.1]; CTM43_15735 [AZL01723.1]; CTM43_00780 [AZK98974.1]; CTM43_15370 [AZL01654.1]; CTM43_00410 [AZK98903.1]
GH5+CBM35 (1): CTM43_05895 [AZK99928.1]
GH8 (2): CTM43_01480 [AZK99105.1]; CTM43_01520 [AZK99112.1]
GH13 (4): CTM43_13100 [AZL01236.1]; CTM43_10025 [AZL00674.1]; CTM43_23905 (TreC) [AZL03199.1]; CTM43_01195 [AZK99053.1]
GH18 (1): CTM43_15905 [AZL01755.1]
GH23 (5): CTM43_22795 [AZL03859.1]; CTM43_04025 [AZK99578.1]; CTM43_10655 [AZL00788.1]; CTM43_24965 [AZL03396.1]; CTM43_06885 [AZL00101.1]
GH23+CBM50+CBM50 (1): CTM43_21540 [AZL02773.1]
GH24 (1): CTM43_20010 [AZL02493.1]
GH31 (2): CTM43_17790 [AZL02102.1]; CTM43_00770 [AZK98972.1]
GH32 (2): CTM43_04935 [AZL03691.1]; CTM43_19665 [AZL02432.1]
GH33 (1): CTM43_14170 [AZL01430.1]
GH36 (1): CTM43_26250 [AZL03619.1]
GH37 (2): CTM43_10665 (TreA) [AZL00790.1]; CTM43_01585 (TreF) [AZK99125.1]
GH42 (2): CTM43_24100 [AZL03236.1]; CTM43_20450 [AZL02570.1]
GH43 (1): CTM43_22120 [AZL02877.1]
GH43+CBM91 (1): CTM43_23490 [AZL03127.1]
GH53 (1): CTM43_20455 [AZL02571.1]
GH63 (1): CTM43_03420 [AZK99470.1]
GH77 (1): CTM43_02020 [AZK99209.1]
GH102 (1): CTM43_05355 [AZK99824.1]
GH103 (1): CTM43_06075 [AZK99963.1]
GH105 (1): CTM43_10195 [AZL00704.1]
GH186 (2): CTM43_16665 (MdoG) [AZL01896.1]; CTM43_12555 (MdoD) [AZL01134.1]
GHnc (4): CTM43_27820 [AZL04115.1]; CTM43_09585 [AZL00598.1]; CTM43_01205 [AZK99054.1]; CTM43_16495 [AZL01864.1]
GT1 (1): CTM43_27580 [AZL04075.1]
GT2 (12): CTM43_01030 [AZK99020.1]; CTM43_09175 [AZL00523.1]; CTM43_09165 [AZL00521.1]; CTM43_01070 [AZK99028.1]; CTM43_01510 (BcsA) [AZK99111.1]; CTM43_01705 [AZK99147.1]; CTM43_01460 (BcsA) [AZK99101.1]; CTM43_09155 [AZL00519.1]; CTM43_16660 [AZL01895.1]; CTM43_00995 [AZK99013.1]; CTM43_24595 (PgaC) [AZL03327.1]; CTM43_01005 [AZK99015.1]
GT4 (6): CTM43_09070 [AZL00504.1]; CTM43_01015 [AZK99017.1]; CTM43_01040 [AZK99022.1]; CTM43_09065 [AZL00503.1]; CTM43_09160 [AZL00520.1]; CTM43_01010 [AZK99016.1]
GT4+GT2 (1): CTM43_23565 [AZL03141.1]
GT5 (1): CTM43_01965 [AZK99198.1]
GT9 (3): CTM43_01045 [AZK99023.1]; CTM43_01050 [AZK99024.1]; CTM43_01020 (RfaQ) [AZK99018.1]
GT19 (1): CTM43_21695 [AZL02795.1]
GT20 (1): CTM43_10180 [AZL00701.1]
GT26 (1): CTM43_25760 [AZL03532.1]
GT28 (1): CTM43_22220 (MurG) [AZL02897.1]
GT30 (1): CTM43_01000 [AZK99014.1]
GT35 (2): CTM43_02015 [AZK99208.1]; CTM43_01970 [AZK99199.1]
GT51 (4): CTM43_21860 (MrcB) [AZL02827.1]; CTM43_07055 [AZL00131.1]; CTM43_02880 [AZK99368.1]; CTM43_02115 [AZK99226.1]
GT56 (1): CTM43_25770 [AZL03534.1]
GT83 (1): CTM43_01720 [AZK99150.1]
GT111+GT8 (1): CTM43_09145 [AZL00517.1]
GT119 (2): CTM43_22225 [AZL02898.1]; CTM43_18790 [AZL02271.1]
GT120 (1): CTM43_25765 [AZL03533.1]
GT121 (1): CTM43_01035 [AZK99021.1]
GTnc (1): CTM43_09075 [AZL00505.1]
PL22 (1): CTM43_04910 [AZK99740.1]
CE4 (1): CTM43_13375 [AZL01288.1]
CE4+GH153 (1): CTM43_24590 (PgaB) [AZL03874.1]
CE8 (1): CTM43_18140 [AZL02169.1]
CE9 (1): CTM43_18620 [AZL02247.1]
CE11 (1): CTM43_22190 (LpxC) [AZL02891.1]
CBM34+GH13 (1): CTM43_20900 [AZL02655.1]
CBM41+CBM48+GH13 (1): CTM43_21880 [AZL02830.1]
CBM48+GH13 (2): CTM43_01950 [AZK99195.1]; CTM43_01955 [AZK99196.1]
CBM50 (3): CTM43_04375 [AZK99645.1]; CTM43_10285 [AZL00722.1]; CTM43_05675 [AZK99885.1]